A KEGG organism pathway
Organism: Flavobacterium keumense (Prokaryotes > Bacteria > Bacteroidota > Flavobacterium)
Genes are placed on KEGG's reference pathway by orthology. The organism may not use every step.
Only part of this genome's gene assignments is listed here.

[Reaction sequence 1]
(1) Pimeloyl-[acyl-carrier protein] => 8-Amino-7-oxononanoate. Pimeloyl-[acyl-carrier protein] + L-Alanine <=> 8-Amino-7-oxononanoate + Acyl-carrier protein + CO2 (R10124, EC 2.3.1.47). Catalysed by 8-amino-7-oxononanoate synthase: MG292_03970.
(2) New starting compound: Pimeloyl-CoA => 8-Amino-7-oxononanoate. Pimeloyl-CoA + L-Alanine <=> 8-Amino-7-oxononanoate + CoA + CO2 (R03210, EC 2.3.1.47). Catalysed by 8-amino-7-oxononanoate synthase: MG292_03970.
(3) 8-Amino-7-oxononanoate => 7,8-Diaminononanoate. S-Adenosyl-L-methionine + 8-Amino-7-oxononanoate <=> S-Adenosyl-4-methylthio-2-oxobutanoate + 7,8-Diaminononanoate (R03231, EC 2.6.1.62). Catalysed by adenosylmethionine---8-amino-7-oxononanoate aminotransferase: bioA (MG292_03980).
(4) 7,8-Diaminononanoate => Dethiobiotin. ATP + 7,8-Diaminononanoate + CO2 <=> ADP + Orthophosphate + Dethiobiotin (R03182, EC 6.3.3.3). Catalysed by dethiobiotin synthetase: bioD (MG292_03975).
(5) Dethiobiotin => Biotin. Dethiobiotin + Sulfur donor + 2 S-Adenosyl-L-methionine + 2 e- + 2 H+ <=> Biotin + 2 L-Methionine + 2 5'-Deoxyadenosine (R01078, EC 2.8.1.6). Catalysed by biotin synthase: bioB (MG292_04000).

[Further reactions]
* Malonyl-[acp] methyl ester => 3-Ketoglutaryl-[acp] methyl ester. Malonyl-[acp] methyl ester + Malonyl-[acyl-carrier protein] <=> 3-Ketoglutaryl-[acp] methyl ester + CO2 + Acyl-carrier protein (R10115, EC 2.3.1.179). Catalysed by 3-oxoacyl-[acyl-carrier-protein] synthase II: fabF (MG292_03685).
* 3-Ketoglutaryl-[acp] methyl ester => 3-Hydroxyglutaryl-[acp] methyl ester. 3-Ketoglutaryl-[acp] methyl ester + NADPH + H+ <=> 3-Hydroxyglutaryl-[acp] methyl ester + NADP+ (R10116, EC 1.1.1.100). Catalysed by 3-oxoacyl-[acyl-carrier protein] reductase: fabG (MG292_08755).
* Glutaryl-[acp] methyl ester => 3-Ketopimeloyl-[acp] methyl ester. Glutaryl-[acp] methyl ester + Malonyl-[acyl-carrier protein] <=> 3-Ketopimeloyl-[acp] methyl ester + CO2 + Acyl-carrier protein (R10119, EC 2.3.1.179). Catalysed by 3-oxoacyl-[acyl-carrier-protein] synthase II: fabF.
* 3-Ketopimeloyl-[acp] methyl ester => 3-Hydroxypimeloyl-[acp] methyl ester. 3-Ketopimeloyl-[acp] methyl ester + NADPH + H+ <=> 3-Hydroxypimeloyl-[acp] methyl ester + NADP+ (R10120, EC 1.1.1.100). Catalysed by 3-oxoacyl-[acyl-carrier protein] reductase: fabG.
* 8-Amino-7-(carboxyamino)nonanoate => Dethiobiotin. 8-Amino-7-(carboxyamino)nonanoate + ATP <=> Dethiobiotin + ADP + Orthophosphate (R12934, EC 6.3.3.3). Catalysed by dethiobiotin synthetase: bioD.
* Biotin => Biotinyl-5'-AMP. ATP + Biotin <=> Diphosphate + Biotinyl-5'-AMP (R01074, EC 6.3.4.15). Catalysed by BirA family transcriptional regulator, biotin operon repressor / biotin---[acetyl-CoA-carboxylase] ligase: MG292_07535.
* Biotinyl-5'-AMP => Holo-[carboxylase]. Biotinyl-5'-AMP + Apo-[carboxylase] <=> AMP + Holo-[carboxylase] (R05145, EC 6.3.4.15). Catalysed by BirA family transcriptional regulator, biotin operon repressor / biotin---[acetyl-CoA-carboxylase] ligase: MG292_07535.

The pathway described above: Biotin metabolism - Flavobacterium keumense
KEGG pathway fke00780
Class: Metabolism > Metabolism of cofactors and vitamins

[Modules complete in this genome]
* Biotin biosynthesis, pimeloyl-ACP/CoA => biotin (M00123)
